L-lysine degradation via saccharopine pathway in Paramuricea clavata

Class: Amino-acid degradation. Proteins placed by automatic annotation (unreviewed entries).

Other members. Genes: PACLA_8A004150 (A0A7D9I942)
